A KEGG organism pathway
Organism: Halostagnicola larsenii (Prokaryotes > Archaea > Methanobacteriota > Halostagnicola)
Projected from a reference pathway through KEGG orthologs, so not all of it need apply to this organism.

[Genes]
  HALLA_16080: 8-oxoguanine DNA glycosylase [K03660; EC 3.2.2.-, 4.2.99.18]
  HALLA_08970: endonuclease III [K10773; EC 3.2.2.-, 4.2.99.18]
  HALLA_14815: endonuclease III [K10773; EC 3.2.2.-, 4.2.99.18]
  HALLA_13705: adenine glycosylase [K03575; EC 3.2.2.31]
  HALLA_18935: DNA polymerase [K04802]
  HALLA_09965: endonuclease [K04799; EC 3.1.-.-]
  HALLA_12600: DNA ligase [K10747; EC 6.5.1.1, 6.5.1.6, 6.5.1.7]
  HALLA_09120: 3-methyladenine DNA glycosylase [K01247; EC 3.2.2.21]
  HALLA_04795: uracil DNA glycosylase [K21929; EC 3.2.2.27]
  HALLA_10805: uracil-DNA glycosylase [K21929; EC 3.2.2.27]
  HALLA_15010: uracil DNA glycosylase [K21929; EC 3.2.2.27]
  HALLA_16795: DNA polymerase [K21929; EC 3.2.2.27]
  HALLA_15780: endonuclease IV [K01151; EC 3.1.21.2]
  HALLA_04955: recombinase RecJ [K07462; EC 3.1.-.-]
  ligA (HALLA_18720): NAD-dependent DNA ligase LigA [K01972; EC 6.5.1.2]

This pathway is Base excision repair - Halostagnicola larsenii.
KEGG pathway hlr03410
Class: Genetic Information Processing > Replication and repair
